Tetrahydrofolate interconversion in Halomonas binhaiensis

Class: One-carbon metabolism. Proteins placed by automatic annotation (unreviewed entries).

Member: glycine hydroxymethyltransferase (EC 2.1.2.1). Genes: glyA (E4T21_04210, A0A5C1NDU1), glyA (E4T21_03820, A0A5C1NF07)
  (6R)-5,10-methylene-5,6,7,8-tetrahydrofolate + glycine + H2O = (6S)-5,6,7,8-tetrahydrofolate + L-serine [RHEA:15481]
Member: methylenetetrahydrofolate reductase (NADH) (EC 1.5.1.54); methylenetetrahydrofolate reductase [NAD(P)H] (EC 1.5.1.20). Genes: E4T21_00875 (A0A5C1NBF0), metF (E4T21_18760, A0A5C1NLT7)
  (6S)-5-methyl-5,6,7,8-tetrahydrofolate + NAD(+) = (6R)-5,10-methylene-5,6,7,8-tetrahydrofolate + NADH + H(+) [RHEA:19821]
Member: formate--tetrahydrofolate ligase (EC 6.3.4.3). Genes: fhs (E4T21_00855, A0A5C1NA35)
  (6S)-5,6,7,8-tetrahydrofolate + formate + ATP = (6R)-10-formyltetrahydrofolate + ADP + phosphate [RHEA:20221]
Member: methylenetetrahydrofolate dehydrogenase (NADP(+)) (EC 1.5.1.5); methenyltetrahydrofolate cyclohydrolase (EC 3.5.4.9). Genes: folD (E4T21_08790, A0A5C1NFJ3)
  (6R)-5,10-methylene-5,6,7,8-tetrahydrofolate + NADP(+) = (6R)-5,10-methenyltetrahydrofolate + NADPH [RHEA:22812]
  (6R)-5,10-methenyltetrahydrofolate + H2O = (6R)-10-formyltetrahydrofolate + H(+) [RHEA:23700]
